# Streptomycin biosynthesis - Mycobacterium antarcticum
KEGG pathway myq00521
Organism: Mycobacterium antarcticum (Prokaryotes > Bacteria > Actinomycetota > Mycolicibacterium)
The steps and any description are KEGG's general ones. This genome's genes are matched to them by orthology.
Only part of this genome's gene assignments is listed here.
Class: Metabolism > Biosynthesis of other secondary metabolites

Streptomycin is an aminocyclitol-aminoglycoside antibiotic produced by Streptomyces griseus. Streptomycin consists of aminocyclitol (streptidine), 6-deoxyhexose (streptose), and N-methyl-L-glucosamine moieties, which are formed by independent biosynthetic pathways. All of the moieties are derived from D-glucose. The streptidine moiety is synthesized via myo-inositol, which is then oxidized at C-1 and transaminated to give scyllo-inosamine. After phosphorylation, the compound is transamidinated by arginine. The same procedure is repeated at the C-3 position. The streptose moiety is made from D-glucose via a dTDP-glucose pathway. The exact biosynthetic route for the N-methyl-L-glucosamine moiety is unknown, though the biosynthetic gene cluster have been proposed.

dTDP-L-Rha biosynthesis, Glc-1P => dTDP-L-Rha (module M00793, complete in this genome):
Step 1: D-Glucose 1-phosphate => dTDP-glucose. Reaction R02328.
Step 2: dTDP-glucose => dTDP-4-oxo-6-deoxy-D-glucose. dTDP-glucose <=> dTDP-4-oxo-6-deoxy-D-glucose + H2O (R06513, EC 4.2.1.46). Catalysed by dTDP-glucose 4,6-dehydratase: rmlB (TUM20985_46460).
Step 3: dTDP-4-oxo-6-deoxy-D-glucose => dTDP-4-dehydro-beta-L-rhamnose. Reaction R06514.
Step 4: dTDP-4-dehydro-beta-L-rhamnose => dTDP-L-rhamnose. dTDP-L-rhamnose + NADP+ <=> dTDP-4-dehydro-beta-L-rhamnose + NADPH + H+ (R02777, EC 1.1.1.133). Catalysed by dTDP-4-dehydrorhamnose reductase: rmlD (TUM20985_44010).

Further reactions:
  D-Glucose 1-phosphate <=> D-Glucose 6-phosphate (R08639, EC 5.4.2.2). Catalysed by phosphoglucomutase: pgm (TUM20985_40770).

Modules complete in this genome:
  dTDP-L-Rha biosynthesis, Glc-1P => dTDP-L-Rha (M00793)
